Osmoregulated periplasmic glucan (OPG) biosynthesis in Albimonas pacifica

Class: Glycan metabolism. Proteins placed by automatic annotation (unreviewed entries).

Other members. Genes: SAMN05216258_102162 (A0A1I3CRZ3), SAMN05216258_104443 (A0A1I3FR82)
